Pathway: Valine, leucine and isoleucine degradation - Acetivibrio thermocellus ATCC 27405
KEGG pathway cth00280
Organism: Acetivibrio thermocellus ATCC 27405 (Prokaryotes > Bacteria > Clostridia > Acetivibrio)
The steps and any description are KEGG's general ones. This genome's genes are matched to them by orthology.
Class: Metabolism > Amino acid metabolism

[Reactions]
L-Leucine <=> 4-Methyl-2-oxopentanoate. L-Leucine + 2-Oxoglutarate <=> 4-Methyl-2-oxopentanoate + L-Glutamate (R01090, EC 2.6.1.42). Catalysed by branched-chain amino acid aminotransferase: Cthe_0856.
(S)-Methylmalonate semialdehyde => Methylmalonate. (S)-Methylmalonate semialdehyde + NAD+ + H2O <=> Methylmalonate + NADH + H+ (R03869, EC 1.2.1.3). Catalysed by aldehyde dehydrogenase (NAD+): Cthe_2238.
L-Valine <=> 3-Methyl-2-oxobutanoic acid. L-Valine + 2-Oxoglutarate <=> 3-Methyl-2-oxobutanoic acid + L-Glutamate (R01214, EC 2.6.1.42). Catalysed by branched-chain amino acid aminotransferase: Cthe_0856.
L-Isoleucine <=> (S)-3-Methyl-2-oxopentanoic acid. L-Isoleucine + 2-Oxoglutarate <=> (S)-3-Methyl-2-oxopentanoic acid + L-Glutamate (R02199, EC 2.6.1.42). Catalysed by branched-chain amino acid aminotransferase: Cthe_0856.
